Coenzyme A biosynthesis in Methanobrevibacter smithii ATCC 35061

Class: Cofactor biosynthesis. Proteins placed by automatic annotation (unreviewed entries).

Sub-pathway: CoA from (R)-pantothenate
Step 4 of 5: pantetheine-phosphate adenylyltransferase (EC 2.7.7.3). Genes: coaD (Msm_0785, A5ULB2)
  (R)-4'-phosphopantetheine + ATP + H(+) = 3'-dephospho-CoA + diphosphate [RHEA:19801]

Not placed at a step:
Member: 2-dehydropantoate 2-reductase (EC 1.1.1.169). Genes: Msm_0033 (A5UJ60)
  (R)-pantoate + NADP(+) = 2-dehydropantoate + NADPH + H(+) [RHEA:16233]
  (R)-pantoate + NAD(+) = 2-dehydropantoate + NADH + H(+) [RHEA:61292]
Member: 4-phosphopantoate--beta-alanine ligase (EC 6.3.2.36). Genes: Msm_0140 (A5UJG7)
  (R)-4-phosphopantoate + beta-alanine + ATP = (R)-4'-phosphopantothenate + AMP + diphosphate + H(+) [RHEA:27930]
Member: pantoate kinase (EC 2.7.1.169). Genes: Msm_0060 (A5UJ87)
  (R)-pantoate + ATP = (R)-4-phosphopantoate + ADP + H(+) [RHEA:28246]
